Protoporphyrin-IX biosynthesis in Pontixanthobacter rizhaonensis

Class: Porphyrin-containing compound metabolism. Proteins placed by automatic annotation (unreviewed entries).

Sub-pathway: 5-aminolevulinate from glycine
Step 1 of 1: 5-aminolevulinate synthase (EC 2.3.1.37). Genes: hemA (HKD42_03535, A0A848QKJ7)
  succinyl-CoA + glycine + H(+) = 5-aminolevulinate + CO2 + CoA [RHEA:12921]

Sub-pathway: coproporphyrinogen-III from 5-aminolevulinate
Step 1 of 4: porphobilinogen synthase (EC 4.2.1.24). Genes: hemB (HKD42_11215, A0A848QJ11)
  2 5-aminolevulinate = porphobilinogen + 2 H2O + H(+) [RHEA:24064]
Step 2 of 4: hydroxymethylbilane synthase (EC 2.5.1.61). Genes: hemC (HKD42_07785, A0A848QMW5)
  4 porphobilinogen + H2O = hydroxymethylbilane + 4 NH4(+) [RHEA:13185]
Step 4 of 4: uroporphyrinogen decarboxylase (EC 4.1.1.37). Genes: hemE (HKD42_11355, A0A848QPP5)
  uroporphyrinogen III + 4 H(+) = coproporphyrinogen III + 4 CO2 [RHEA:19865]

Sub-pathway: protoporphyrinogen-IX from coproporphyrinogen-III (AdoMet route)
Step 1 of 1: coproporphyrinogen dehydrogenase (EC 1.3.98.3). Genes: hemN (HKD42_00430, A0A848QDN9)
  coproporphyrinogen III + 2 S-adenosyl-L-methionine = protoporphyrinogen IX + 2 5'-deoxyadenosine + 2 L-methionine + 2 CO2 [RHEA:15425]

Sub-pathway: protoporphyrin-IX from protoporphyrinogen-IX
Step 1 of 1. Genes: HKD42_11350 (A0A848QP48)
  protoporphyrinogen IX + 3 A = protoporphyrin IX + 3 AH2 [RHEA:62000]
